Polypeptide chain elongation in Methylococcus geothermalis

Class: Protein biosynthesis. Proteins placed by automatic annotation (unreviewed entries).

Other members. Genes: efp (GNH96_11105, A0A858Q9C1)
